Organism: Pararobbsia silviterrae. Proteins placed by automatic annotation (unreviewed entries).

Sub-pathway: UDP-N-acetyl-alpha-D-glucosamine from N-acetyl-alpha-D-glucosamine 1-phosphate
Step 1 of 1: UDP-N-acetylglucosamine diphosphorylase (EC 2.7.7.23); glucosamine-1-phosphate N-acetyltransferase (EC 2.3.1.157). Genes: glmU (D7S86_01560, A0A494YF19)
  N-acetyl-alpha-D-glucosamine 1-phosphate + UTP + H(+) = UDP-N-acetyl-alpha-D-glucosamine + diphosphate [RHEA:13509]
  alpha-D-glucosamine 1-phosphate + acetyl-CoA = N-acetyl-alpha-D-glucosamine 1-phosphate + CoA + H(+) [RHEA:13725]

Pathway: UDP-N-acetyl-alpha-D-glucosamine biosynthesis (nucleotide-sugar biosynthesis) in Pararobbsia silviterrae.
